DTDP-L-rhamnose biosynthesis in Bifidobacterium adolescentis ATCC 15703

Class: Carbohydrate biosynthesis. Proteins placed by automatic annotation (unreviewed entries).

Other members. Genes: rmlCD (BAD_1508, A1A3K6)
